Glycolysis in Mixta gaviniae

Class: Carbohydrate degradation. Proteins placed by automatic annotation (unreviewed entries).

Sub-pathway: D-glyceraldehyde 3-phosphate and glycerone phosphate from D-glucose
Step 2 of 4: glucose-6-phosphate isomerase (EC 5.3.1.9). Genes: pgi (C2E15_19800, A0A1X1DEF8)
  alpha-D-glucose 6-phosphate = beta-D-fructose 6-phosphate [RHEA:11816]
Step 3 of 4: 6-phosphofructokinase (EC 2.7.1.11). Genes: pfkA (C2E15_20695, A0A1X1EBG5)
  beta-D-fructose 6-phosphate + ATP = beta-D-fructose 1,6-bisphosphate + ADP + H(+) [RHEA:16109]
Step 4 of 4: fructose-bisphosphate aldolase (EC 4.1.2.13). Genes: C2E15_17305 (A0A2L0IJG9)
  beta-D-fructose 1,6-bisphosphate = D-glyceraldehyde 3-phosphate + dihydroxyacetone phosphate [RHEA:14729]

Sub-pathway: D-glyceraldehyde 3-phosphate from glycerone phosphate
Step 1 of 1: triose-phosphate isomerase (EC 5.3.1.1). Genes: tpiA (C2E15_20680, A0A2L0IKX2)
  D-glyceraldehyde 3-phosphate = dihydroxyacetone phosphate [RHEA:18585]

Sub-pathway: pyruvate from D-glyceraldehyde 3-phosphate
Step 2 of 5: phosphoglycerate kinase (EC 2.7.2.3). Genes: pgk (C2E15_17310, A0A1X1E9Q4)
  (2R)-3-phosphoglycerate + ATP = (2R)-3-phospho-glyceroyl phosphate + ADP [RHEA:14801]
Step 3 of 5: phosphoglycerate mutase (2,3-diphosphoglycerate-dependent) (EC 5.4.2.11); phosphoglycerate mutase (2,3-diphosphoglycerate-independent) (EC 5.4.2.12). Genes: gpmB (C2E15_03985, A0A1X1EEL1), gpmA (C2E15_06850, A0A2L0IE58)
  (2R)-2-phosphoglycerate = (2R)-3-phosphoglycerate [RHEA:15901]
Step 4 of 5: phosphopyruvate hydratase (EC 4.2.1.11). Genes: eno (C2E15_16830, A0A2L0IJ22)
  (2R)-2-phosphoglycerate = phosphoenolpyruvate + H2O [RHEA:10164]
Step 5 of 5: pyruvate kinase (EC 2.7.1.40). Genes: C2E15_09825 (A0A2L0IFT6), pyk (C2E15_12180, A0A2L0IGX4)
  pyruvate + ATP = phosphoenolpyruvate + ADP + H(+) [RHEA:18157]
